Organism: Rattus norvegicus (translated from human by orthology)

Regulation collected from pathway and interaction resources:
- Arid3a acts on [this gene product] [SPIKE; PMID 12193717]
- Foxp3 regulates transcription of [this gene product] [HTRIdb; PMID 20554955]
- Transcription factors without a cited paper, each regulates transcription of [this gene product]: Arid3a [TFe, DoRothEA confidence A]

Target: D3ZCD6
Identifier: D3ZCD6